MapMan bin: DNA damage response > DNA damage sensing and signalling > DNA damage checkpoint activation > ATR-ATRIP DNA damage sensor complex > kinase co-activator component ATRIP
Species: Populus trichocarpa
Database: MapMan bin assignment (PLAZA 5.0)
Identifier: 14.1.3.1.2
Parent bin: DNA damage response > DNA damage sensing and signalling > DNA damage checkpoint activation > ATR-ATRIP DNA damage sensor complex

Genes assigned to this bin (2):
- LOC18094104 (protein SENSITIVE TO UV 2)
- LOC7491886 (protein SENSITIVE TO UV 2)
